Styrene degradation - Burkholderia humptydooensis FDAARGOS_899
KEGG pathway bhg00643
Organism: Burkholderia humptydooensis FDAARGOS_899 (Prokaryotes > Bacteria > Betaproteobacteria > Burkholderia)
Projected from a reference pathway through KEGG orthologs, so not all of it need apply to this organism.
Class: Metabolism > Xenobiotics biodegradation and metabolism

[Reactions]
* Homogentisate => 4-Maleylacetoacetate. Homogentisate + Oxygen <=> 4-Maleylacetoacetate (R02519, EC 1.13.11.5). Catalysed by homogentisate 1,2-dioxygenase: I6G56_16350.
* 4-Maleylacetoacetate <=> 4-Fumarylacetoacetate (R03181, EC 5.2.1.2). Catalysed by maleylacetoacetate isomerase: maiA (I6G56_03950).
* 4-Fumarylacetoacetate => Fumarate + Acetoacetate. Acetoacetate + Fumarate <=> 4-Fumarylacetoacetate + H2O (R01364, EC 3.7.1.2). Catalysed by fumarylacetoacetase: fahA (I6G56_16345); fumarylacetoacetate (FAA) hydrolase: I6G56_03385.
* Acrylamide => Acrylic acid. Acrylic acid + Ammonia <=> Acrylamide + H2O (R05551, EC 3.5.1.4). Catalysed by amidase: I6G56_06975, I6G56_19430, I6G56_23390, I6G56_23425, I6G56_32380.
* Phenylacetaldehyde => Phenylacetic acid. Phenylacetaldehyde + NAD+ + H2O <=> Phenylacetic acid + NADH + H+ (R02536, EC 1.2.1.39). Catalysed by phenylacetaldehyde dehydrogenase: I6G56_01750, I6G56_23640.
* 2-Phenylacetamide => Phenylacetic acid. 2-Phenylacetamide + H2O <=> Phenylacetic acid + Ammonia (R02540, EC 3.5.1.4). Catalysed by amidase: I6G56_06975, I6G56_19430, I6G56_23390, I6G56_23425, I6G56_32380.
* Phenylacetonitrile => Phenylacetic acid. Phenylacetonitrile + 2 H2O <=> Phenylacetic acid + Ammonia (R07855, EC 3.5.5.1). Catalysed by nitrilase: I6G56_18495.
